aerobic respiration I (cytochrome c)

Organism: Zea mays P39
Source: MaizeGDB_E2P2_P39 E2P2 pathway table (computationally predicted pathway/genome database)

Identifier: PWY-3781
Pathway class: Aerobic Respiration; Electron Transfer Chains
Evidence in the reference record: computational

Summary (from the reference record of this pathway):
NADH and FADH2 are formed in the glycolytic and TCA cycles. Each of these energy-rich molecules has a pair of electrons with high transfer potential. The free energy liberated during transfer of those electrons can be used for synthesizing ATP. This electron transfer is performed by a series of four large electron carriers complexes also known as complex I-IV (electron transport chain or respiratory chain), present in the inner mitochondrial membrane. These complexes facilitate the passage of electrons from lower to higher redox potentials. Of those complexes, complex I and II are involved in the oxidation of NADH and FADH2. The flow of electrons resulting from this oxidation causes protons to be pumped from the matrix side to the intermembrane space. This flow generates a proton-motive force composed of a pH gradient and a membrane potential. Those protons flow back into the matrix through various routes. Particularly, protons flow back through the ATP-synthesizing complex embedded in the mitochondrial membrane leading to the synthesis of ATP. Aerobic respiration combines the transport of electrons resulting from the oxidation of NADH and FADH2, paralleled with the creation of a proton gradient and accompanying membrane potential, leading to the synthesis of ATP.

Reactions in order:
1. 5 H+ [in] + NADH [in] + a ubiquinone <=> 4 H+ [out] + NAD+ [in] + a ubiquinol (EC 7.1.1.2; NADH-DEHYDROG-A-RXN; location: inner membrane (sensu Gram-negative Bacteria))
   no enzyme is linked to this step in the database
2. a ubiquinol + 2 oxidized c-type cytochrome [out] => 2 H+ [out] + a ubiquinone + 2 reduced c-type cytochrome [out] (EC 7.1.1.8; 1.10.2.2-RXN)
   no enzyme is linked to this step in the database
3. dioxygen [in] + 8 H+ [in] + 4 reduced c-type cytochrome [out] => 4 H+ [out] + 2 H2O [in] + 4 oxidized c-type cytochrome [out] (EC 7.1.1.9; CYTOCHROME-C-OXIDASE-RXN)
   enzyme: cytochrome-c oxidase, encoded by Zm00040ab000120, Zm00040ab003160, Zm00040ab003420, Zm00040ab003790, Zm00040ab003800, Zm00040ab005860, Zm00040ab011110, Zm00040ab011430, Zm00040ab012900, Zm00040ab013900, Zm00040ab016110, Zm00040ab020300, Zm00040ab021530, Zm00040ab023450, Zm00040ab025030, Zm00040ab025420, Zm00040ab026510, Zm00040ab030320, Zm00040ab032450, Zm00040ab034630, Zm00040ab037360, Zm00040ab038000, Zm00040ab039600, Zm00040ab043690, Zm00040ab054340, Zm00040ab055400, Zm00040ab056230, Zm00040ab058230, Zm00040ab060300, Zm00040ab062690, Zm00040ab062920, Zm00040ab064760, Zm00040ab068600, Zm00040ab068650, Zm00040ab069360, Zm00040ab069720, Zm00040ab070370, Zm00040ab076470, Zm00040ab077630, Zm00040ab080800, Zm00040ab081820, Zm00040ab082580, Zm00040ab082620, Zm00040ab089410, Zm00040ab089640, Zm00040ab089670, Zm00040ab089750, Zm00040ab089760, Zm00040ab090630, Zm00040ab092240, Zm00040ab101480, Zm00040ab101560, Zm00040ab103100, Zm00040ab104020, Zm00040ab110110, Zm00040ab117230, Zm00040ab118070, Zm00040ab121630, Zm00040ab122020, Zm00040ab124280, Zm00040ab124800, Zm00040ab125340, Zm00040ab128330, Zm00040ab132240, Zm00040ab135270, Zm00040ab138110, Zm00040ab138640, Zm00040ab144250, Zm00040ab145590, Zm00040ab148090, Zm00040ab150370, Zm00040ab150690, Zm00040ab153710, Zm00040ab155490, Zm00040ab155760, Zm00040ab158530, Zm00040ab159660, Zm00040ab159740, Zm00040ab159830, Zm00040ab160100, Zm00040ab163120, Zm00040ab164170, Zm00040ab165280, Zm00040ab170170, Zm00040ab171300, Zm00040ab171340, Zm00040ab171440, Zm00040ab172430, Zm00040ab173100, Zm00040ab173200, Zm00040ab175870, Zm00040ab179970, Zm00040ab180770, Zm00040ab180830, Zm00040ab183470, Zm00040ab189320, Zm00040ab195940, Zm00040ab200590, Zm00040ab201230, Zm00040ab203290, Zm00040ab206520, Zm00040ab208990, Zm00040ab209260, Zm00040ab212580, Zm00040ab213150, Zm00040ab215980, Zm00040ab216550, Zm00040ab221590, Zm00040ab224600, Zm00040ab225060, Zm00040ab225910, Zm00040ab227320, Zm00040ab227930, Zm00040ab231430, Zm00040ab234140, Zm00040ab235610, Zm00040ab236560, Zm00040ab238210, Zm00040ab240050, Zm00040ab241050, Zm00040ab241690, Zm00040ab242180, Zm00040ab242380, Zm00040ab246020, Zm00040ab248140, Zm00040ab257110, Zm00040ab257330, Zm00040ab259350, Zm00040ab260290, Zm00040ab260450, Zm00040ab264200, Zm00040ab266610, Zm00040ab267490, Zm00040ab268380, Zm00040ab270160, Zm00040ab270540, Zm00040ab271340, Zm00040ab276790, Zm00040ab277630, Zm00040ab278360, Zm00040ab281290, Zm00040ab282050, Zm00040ab284060, Zm00040ab286110, Zm00040ab290340, Zm00040ab294160, Zm00040ab294860, Zm00040ab296030, Zm00040ab296310, Zm00040ab297480, Zm00040ab298080, Zm00040ab298510, Zm00040ab299850, Zm00040ab303220, Zm00040ab303630, Zm00040ab306640, Zm00040ab307050, Zm00040ab312450, Zm00040ab312830, Zm00040ab315490, Zm00040ab315670, Zm00040ab316520, Zm00040ab316690, Zm00040ab317550, Zm00040ab318740, Zm00040ab318750, Zm00040ab319530, Zm00040ab319810, Zm00040ab319960, Zm00040ab323080, Zm00040ab324770, Zm00040ab325030, Zm00040ab325670, Zm00040ab326410, Zm00040ab329930, Zm00040ab330190, Zm00040ab332970, Zm00040ab333100, Zm00040ab336560, Zm00040ab336960, Zm00040ab337770, Zm00040ab341410, Zm00040ab347200, Zm00040ab349400, Zm00040ab349460, Zm00040ab349840, Zm00040ab351150, Zm00040ab351650, Zm00040ab354810, Zm00040ab354960, Zm00040ab358660, Zm00040ab361160, Zm00040ab366770, Zm00040ab367230, Zm00040ab367430, Zm00040ab369160, Zm00040ab370740, Zm00040ab371630, Zm00040ab376270, Zm00040ab377360, Zm00040ab381540, Zm00040ab382870, Zm00040ab387050, Zm00040ab388480, Zm00040ab394080, Zm00040ab396270, Zm00040ab396870, Zm00040ab398540, Zm00040ab398550, Zm00040ab401450, Zm00040ab402890, Zm00040ab412100, Zm00040ab412850, Zm00040ab414950, Zm00040ab420600, Zm00040ab421400, Zm00040ab424270, Zm00040ab426640, Zm00040ab427560, Zm00040ab428760, Zm00040ab430380, Zm00040ab432950, Zm00040ab437160, Zm00040ab439910, Zm00040ab445190, Zm00040ab448060, Zm00040ab449750, Zm00040ab450370, Zm00040ab450540, Zm00040ab450560, Zm00040ab451910, Zm00040ab452240, Zm00040ab452610, Zm00040ab454470, Zm00040ab459270, Zm00040ab461350, Zm00040ab461620, Zm00040ab462410, Zm00040ab462850, Zm00040ab463160, Zm00040ab465420, Zm00040ab466410, Zm00040ab467140, Zm00040ab468660, Zm00040ab468840, Zm00040ab469210, Zm00040ab469780
4. a ubiquinone + succinate [in] => a ubiquinol + fumarate [in] (EC 1.3.5.1; SUCCINATE-DEHYDROGENASE-UBIQUINONE-RXN; location: inner membrane (sensu Gram-negative Bacteria))
   enzyme: succinate dehydrogenase, encoded by Zm00040ab007200, Zm00040ab047440, Zm00040ab052920, Zm00040ab052930, Zm00040ab105780, Zm00040ab125590, Zm00040ab127480, Zm00040ab185030, Zm00040ab235870, Zm00040ab279120, Zm00040ab286700, Zm00040ab309730, Zm00040ab318730, Zm00040ab325700, Zm00040ab359460, Zm00040ab399170, Zm00040ab455180

Genes (264): Zm00040ab000120, Zm00040ab003160, Zm00040ab003420, Zm00040ab003790, Zm00040ab003800, Zm00040ab005860, Zm00040ab011110, Zm00040ab011430, Zm00040ab012900, Zm00040ab013900, Zm00040ab016110, Zm00040ab020300, Zm00040ab021530, Zm00040ab023450, Zm00040ab025030, Zm00040ab025420, Zm00040ab026510, Zm00040ab030320, Zm00040ab032450, Zm00040ab034630, Zm00040ab037360, Zm00040ab038000, Zm00040ab039600, Zm00040ab043690, Zm00040ab054340, Zm00040ab055400, Zm00040ab056230, Zm00040ab058230, Zm00040ab060300, Zm00040ab062690, Zm00040ab062920, Zm00040ab064760, Zm00040ab068600, Zm00040ab068650, Zm00040ab069360, Zm00040ab069720, Zm00040ab070370, Zm00040ab076470, Zm00040ab077630, Zm00040ab080800, Zm00040ab081820, Zm00040ab082580, Zm00040ab082620, Zm00040ab089410, Zm00040ab089640, Zm00040ab089670, Zm00040ab089750, Zm00040ab089760, Zm00040ab090630, Zm00040ab092240, Zm00040ab101480, Zm00040ab101560, Zm00040ab103100, Zm00040ab104020, Zm00040ab110110, Zm00040ab117230, Zm00040ab118070, Zm00040ab121630, Zm00040ab122020, Zm00040ab124280, Zm00040ab124800, Zm00040ab125340, Zm00040ab128330, Zm00040ab132240, Zm00040ab135270, Zm00040ab138110, Zm00040ab138640, Zm00040ab144250, Zm00040ab145590, Zm00040ab148090, Zm00040ab150370, Zm00040ab150690, Zm00040ab153710, Zm00040ab155490, Zm00040ab155760, Zm00040ab158530, Zm00040ab159660, Zm00040ab159740, Zm00040ab159830, Zm00040ab160100, Zm00040ab163120, Zm00040ab164170, Zm00040ab165280, Zm00040ab170170, Zm00040ab171300, Zm00040ab171340, Zm00040ab171440, Zm00040ab172430, Zm00040ab173100, Zm00040ab173200, Zm00040ab175870, Zm00040ab179970, Zm00040ab180770, Zm00040ab180830, Zm00040ab183470, Zm00040ab189320, Zm00040ab195940, Zm00040ab200590, Zm00040ab201230, Zm00040ab203290, Zm00040ab206520, Zm00040ab208990, Zm00040ab209260, Zm00040ab212580, Zm00040ab213150, Zm00040ab215980, Zm00040ab216550, Zm00040ab221590, Zm00040ab224600, Zm00040ab225060, Zm00040ab225910, Zm00040ab227320, Zm00040ab227930, Zm00040ab231430, Zm00040ab234140, Zm00040ab235610, Zm00040ab236560, Zm00040ab238210, Zm00040ab240050, Zm00040ab241050, Zm00040ab241690, Zm00040ab242180, Zm00040ab242380, Zm00040ab246020, Zm00040ab248140, Zm00040ab257110, Zm00040ab257330, Zm00040ab259350, Zm00040ab260290, Zm00040ab260450, Zm00040ab264200, Zm00040ab266610, Zm00040ab267490, Zm00040ab268380, Zm00040ab270160, Zm00040ab270540, Zm00040ab271340, Zm00040ab276790, Zm00040ab277630, Zm00040ab278360, Zm00040ab281290, Zm00040ab282050, Zm00040ab284060, Zm00040ab286110, Zm00040ab290340, Zm00040ab294160, Zm00040ab294860, Zm00040ab296030, Zm00040ab296310, Zm00040ab297480, Zm00040ab298080, Zm00040ab298510, Zm00040ab299850, Zm00040ab303220, Zm00040ab303630, Zm00040ab306640, Zm00040ab307050, Zm00040ab312450, Zm00040ab312830, Zm00040ab315490, Zm00040ab315670, Zm00040ab316520, Zm00040ab316690, Zm00040ab317550, Zm00040ab318740, Zm00040ab318750, Zm00040ab319530, Zm00040ab319810, Zm00040ab319960, Zm00040ab323080, Zm00040ab324770, Zm00040ab325030, Zm00040ab325670, Zm00040ab326410, Zm00040ab329930, Zm00040ab330190, Zm00040ab332970, Zm00040ab333100, Zm00040ab336560, Zm00040ab336960, Zm00040ab337770, Zm00040ab341410, Zm00040ab347200, Zm00040ab349400, Zm00040ab349460, Zm00040ab349840, Zm00040ab351150, Zm00040ab351650, Zm00040ab354810, Zm00040ab354960, Zm00040ab358660, Zm00040ab361160, Zm00040ab366770, Zm00040ab367230, Zm00040ab367430, Zm00040ab369160, Zm00040ab370740, Zm00040ab371630, Zm00040ab376270, Zm00040ab377360, Zm00040ab381540, Zm00040ab382870, Zm00040ab387050, Zm00040ab388480, Zm00040ab394080, Zm00040ab396270, Zm00040ab396870, Zm00040ab398540, Zm00040ab398550, Zm00040ab401450, Zm00040ab402890, Zm00040ab412100, Zm00040ab412850, Zm00040ab414950, Zm00040ab420600, Zm00040ab421400, Zm00040ab424270, Zm00040ab426640, Zm00040ab427560, Zm00040ab428760, Zm00040ab430380, Zm00040ab432950, Zm00040ab437160, Zm00040ab439910, Zm00040ab445190, Zm00040ab448060, Zm00040ab449750, Zm00040ab450370, Zm00040ab450540, Zm00040ab450560, Zm00040ab451910, Zm00040ab452240, Zm00040ab452610, Zm00040ab454470, Zm00040ab459270, Zm00040ab461350, Zm00040ab461620, Zm00040ab462410, Zm00040ab462850, Zm00040ab463160, Zm00040ab465420, Zm00040ab466410, Zm00040ab467140, Zm00040ab468660, Zm00040ab468840, Zm00040ab469210, Zm00040ab469780, Zm00040ab007200, Zm00040ab047440, Zm00040ab052920, Zm00040ab052930, Zm00040ab105780, Zm00040ab125590, Zm00040ab127480, Zm00040ab185030, Zm00040ab235870, Zm00040ab279120, Zm00040ab286700, Zm00040ab309730, Zm00040ab318730, Zm00040ab325700, Zm00040ab359460, Zm00040ab399170, Zm00040ab455180
